NADK2
Organism: Homo sapiens
Evidence: text mining, prediction, high-throughput screens or automatic expansion of pathway diagrams; not curated as such by hand
Identifier: Q4G0N4
Protein name: NAD kinase 2, mitochondrial

Text-mined or predicted regulation:
1. E2F4 (Transcription factor E2F4) regulates transcription of NADK2 [HTRIdb, PAZAR, DoRothEA confidence D; PMID 17531812]
2. Transcription factors without a cited paper, each regulates transcription of NADK2: CEBPA, CTCF, ETS1, FOS, GATA2, MITF, STAT1, TFAP2C [PAZAR, DoRothEA confidence D]; E2F6, MAX, MYC [ENCODE-proximal]; GATA3 [JASPAR, PAZAR, DoRothEA confidence C]; HNF4A [HOCOMOCO, JASPAR, PAZAR, DoRothEA confidence C]; MEF2B, RARA, TEAD2, TERF2, TGIF2, ZFX [ReMap, DoRothEA confidence D]